# RNA processing > organelle machinery > RNA modification > C-to-U RNA editing > PPR-type RNA editing factor activities > RNA editing factor (PGN)

Organism: Oryza sativa Kitaake
Source: MapMan bin assignment (PLAZA 5.0)

Genes assigned to this bin (1):
- OsKitaake01g136700

Identifier: 16.11.3.3.4.64
Parent bin: RNA processing > organelle machinery > RNA modification > C-to-U RNA editing > PPR-type RNA editing factor activities
